Protein modification > phosphorylation > TKL protein kinase superfamily > receptor-like protein kinase (RLCK-XII)
Chenopodium quinoa, MapMan bin assignment (MapMan store resource 546)

Identifier: 18.4.1.42
Parent bin: Protein modification > phosphorylation > TKL protein kinase superfamily

Genes assigned to this bin (12):
- aur62043387-ra
- aur62012945-ra
- aur62010671-ra
- aur62041588-ra
- aur62020056-ra
- aur62017212-ra
- aur62036890-ra
- aur62027149-ra
- aur62022547-ra
- aur62001718-ra
- aur62004341-ra
- aur62043000-ra
